Steroid degradation - Antiquaquibacter oligotrophicus
KEGG pathway aog00984
Organism: Antiquaquibacter oligotrophicus (Prokaryotes > Bacteria > Actinomycetota > Antiquaquibacter)
The steps and any description are KEGG's general ones. This genome's genes are matched to them by orthology.
Class: Metabolism > Xenobiotics biodegradation and metabolism

## Reactions
  3-[(3aS,4S,5R,7aS)-5-Hydroxy-7a-methyl-1-oxooctahydro-1H-inden-4-yl]-3-oxopropanoyl-CoA => Acetyl-CoA + (3aS,4S,5R,7aS)-5-Hydroxy-7a-methyl-1-oxooctahydro-1H-indene-4-carboxyl-CoA. 3-[(3aS,4S,5R,7aS)-5-Hydroxy-7a-methyl-1-oxooctahydro-1H-inden-4-yl]-3-oxopropanoyl-CoA + CoA <=> (3aS,4S,5R,7aS)-5-Hydroxy-7a-methyl-1-oxooctahydro-1H-indene-4-carboxyl-CoA + Acetyl-CoA (R13479, EC 2.3.1.16). Catalysed by acetyl-CoA acyltransferase: LH407_14110.
  9-Carboxy-6-methyl-3,7-dioxononanoyl-CoA => Acetyl-CoA + 7-Carboxy-4-methyl-5-oxoheptanoyl-CoA. 9-Carboxy-6-methyl-3,7-dioxononanoyl-CoA + CoA <=> 7-Carboxy-4-methyl-5-oxoheptanoyl-CoA + Acetyl-CoA (R13483, EC 2.3.1.16). Catalysed by acetyl-CoA acyltransferase: LH407_14110.
  3,24-Dioxocholest-4-en-26-oyl-CoA => Propanoyl-CoA + 3-Oxochol-4-en-24-oyl-CoA. 3,24-Dioxocholest-4-en-26-oyl-CoA + CoA <=> 3-Oxochol-4-en-24-oyl-CoA + Propanoyl-CoA (R13467, EC 2.3.1.16). Catalysed by acetyl-CoA acyltransferase: LH407_14110.
  3,22-Dioxochol-4-en-24-oyl-CoA => Acetyl-CoA + 3-Oxopregnene-20-carboxyl-CoA. 3,22-Dioxochol-4-en-24-oyl-CoA + CoA <=> 3-Oxopregnene-20-carboxyl-CoA + Acetyl-CoA (R13471, EC 2.3.1.16). Catalysed by acetyl-CoA acyltransferase: LH407_14110.
